L-valine degradation in Arthrobacter globiformis NBRC 12137

Class: Amino-acid degradation. Proteins placed by automatic annotation (unreviewed entries).

Member: 3-hydroxyisobutyrate dehydrogenase (EC 1.1.1.31). Genes: mmsB (ARGLB_027_00240, H0QIP4)
  3-hydroxy-2-methylpropanoate + NAD(+) = 2-methyl-3-oxopropanoate + NADH + H(+) [RHEA:17681]
